Lipid IV(A) biosynthesis in Guillardia theta CCMP2712

Class: Glycolipid biosynthesis. Proteins placed by automatic annotation (unreviewed entries).

Sub-pathway: lipid IV(A) from (3R)-3-hydroxytetradecanoyl-[acyl-carrier-protein] and UDP-N-acetyl-alpha-D-glucosamine
Step 2 of 6: UDP-3-O-acyl-N-acetylglucosamine deacetylase (EC 3.5.1.108). Genes: GUITHDRAFT_110798 (L1J3G7)
  a UDP-3-O-[(3R)-3-hydroxyacyl]-N-acetyl-alpha-D-glucosamine + H2O = a UDP-3-O-[(3R)-3-hydroxyacyl]-alpha-D-glucosamine + acetate [RHEA:67816]

Not placed at a step:
Other members. Genes: GUITHDRAFT_133550 (L1JWJ2)
